Protein lipoylation via endogenous pathway in Marivivens niveibacter

Class: Protein modification. Proteins placed by automatic annotation (unreviewed entries).

Sub-pathway: protein N(6)-(lipoyl)lysine from octanoyl-[acyl-carrier-protein]
Step 1 of 2: lipoyl(octanoyl) transferase (EC 2.3.1.181). Genes: lipB (BVC71_02650, A0A251X1D5)
  octanoyl-[ACP] + L-lysyl-[protein] = N(6)-octanoyl-L-lysyl-[protein] + holo-[ACP] + H(+) [RHEA:17665]
Step 2 of 2: lipoyl synthase (EC 2.8.1.8). Genes: lipA (BVC71_04810, A0A251X333)
  [[Fe-S] cluster scaffold protein carrying a second [4Fe-4S](2+) cluster] + N(6)-octanoyl-L-lysyl-[protein] + 2 oxidized [2Fe-2S]-[ferredoxin] + 2 S-adenosyl-L-methionine + 4 H(+) = [[Fe-S] cluster scaffold protein] + N(6)-[(R)-dihydrolipoyl]-L-lysyl-[protein] + 4 Fe(3+) + 2 hydrogen sulfide + 2 5'-deoxyadenosine + 2 L-methionine + 2 reduced [2Fe-2S]-[ferredoxin] [RHEA:16585]
